A KEGG organism pathway
Organism: Cuniculiplasma divulgatum (Prokaryotes > Archaea > Thermoplasmatota > Cuniculiplasma)
Projected from a reference pathway through KEGG orthologs, so not all of it need apply to this organism.

Reaction sequence 1 (genes listed for only part of it)
1. CO2 + D-Ribulose 1,5-bisphosphate => 3-Phospho-D-glycerate. Reaction R00024. No gene is listed for this step.
2. 3-Phospho-D-glycerate => 3-Phospho-D-glyceroyl phosphate. ATP + 3-Phospho-D-glycerate <=> ADP + 3-Phospho-D-glyceroyl phosphate (R01512, EC 2.7.2.3). Catalysed by phosphoglycerate kinase: CPM_0430.
3. 3-Phospho-D-glyceroyl phosphate => D-Glyceraldehyde 3-phosphate. D-Glyceraldehyde 3-phosphate + Orthophosphate + NAD+ <=> 3-Phospho-D-glyceroyl phosphate + NADH + H+ (R01061, EC 1.2.1.59). Catalysed by glyceraldehyde-3-phosphate dehydrogenase (NAD(P)+) (phosphorylating): CPM_0301. Alternatively: D-Glyceraldehyde 3-phosphate + Orthophosphate + NADP+ <=> 3-Phospho-D-glyceroyl phosphate + NADPH + H+ (R01063, EC 1.2.1.59). Catalysed by glyceraldehyde-3-phosphate dehydrogenase (NAD(P)+) (phosphorylating): CPM_0301.
4. D-Glyceraldehyde 3-phosphate <=> Glycerone phosphate (R01015, EC 5.3.1.1). Catalysed by triosephosphate isomerase (TIM): CPM_1578.
5. D-Glyceraldehyde 3-phosphate + Glycerone phosphate => D-Fructose 1,6-bisphosphate. Reaction R01068. No gene is listed for this step.
6. D-Fructose 1,6-bisphosphate => D-Fructose 6-phosphate. Reaction R00762. No gene is listed for this step.
7. D-Fructose 6-phosphate + D-Glyceraldehyde 3-phosphate => D-Erythrose 4-phosphate + D-Xylulose 5-phosphate. Reaction R01067. No gene is listed for this step.
8. D-Erythrose 4-phosphate + Glycerone phosphate => Sedoheptulose 1,7-bisphosphate. Reaction R01829. No gene is listed for this step.
9. From the product of step 7: D-Erythrose 4-phosphate + D-Fructose 6-phosphate => Sedoheptulose 7-phosphate + D-Glyceraldehyde 3-phosphate. Sedoheptulose 7-phosphate + D-Glyceraldehyde 3-phosphate <=> D-Erythrose 4-phosphate + D-Fructose 6-phosphate (R08575, EC 2.2.1.2). Catalysed by transaldolase: CPM_0838.
10. From the product of step 8: Sedoheptulose 1,7-bisphosphate => Sedoheptulose 7-phosphate. Reaction R01845. No gene is listed for this step.
11. Sedoheptulose 7-phosphate + D-Glyceraldehyde 3-phosphate => D-Ribose 5-phosphate + D-Xylulose 5-phosphate. Reaction R01641. No gene is listed for this step.
12. D-Ribose 5-phosphate <=> D-Ribulose 5-phosphate (R01056, EC 5.3.1.6). Catalysed by ribose 5-phosphate isomerase A: CPM_1195.
13. From the product of step 11: D-Xylulose 5-phosphate => D-Ribulose 5-phosphate. D-Ribulose 5-phosphate <=> D-Xylulose 5-phosphate (R01529, EC 5.1.3.1). Catalysed by ribulose-phosphate 3-epimerase: CPM_0235.
14. D-Ribulose 5-phosphate => D-Ribulose 1,5-bisphosphate. Reaction R01523. No gene is listed for this step.

Further reactions
* Oxaloacetate => (S)-Malate. (S)-Malate + NAD+ <=> Oxaloacetate + NADH + H+ (R00342, EC 1.1.1.37). Catalysed by malate dehydrogenase: CPM_0403.
* Pyruvate => Phosphoenolpyruvate. ATP + Pyruvate + Orthophosphate <=> AMP + Phosphoenolpyruvate + Diphosphate (R00206, EC 2.7.9.1). Catalysed by pyruvate, orthophosphate dikinase: CPM_0519.

Other genes on the map
* CPM_0839: transketolase subunit
* CPM_0840: transketolase subunit

Name of this pathway: Carbon fixation in photosynthetic organisms - Cuniculiplasma divulgatum
KEGG pathway cdiv00710
Class: Metabolism > Energy metabolism
